Transport, Inner Membrane in Thermodesulfobacterium commune DSM 2178
Subsystem of EMBL GEMs Thermodesulfobacterium commune DSM 2178, a genome-scale metabolic model of Thermodesulfobacterium commune DSM 2178. It holds 72 reactions and 16 genes.
The model file names no subsystems; reactions are grouped by the subsystem or pathway that their identifiers have in BiGG, VMH, KEGG or MetaCyc, so a group may be only a fragment of its pathway.

- 2-hexadec-9-enoyl-sn-glycerol 3-phosphate [periplasm] -> 2-hexadec-9-enoyl-sn-glycerol 3-phosphate [cytosol]. 2-Acyl-sn-glycero-3-phosphatidate (n-C16:1) transporter via facilitated diffusion (periplasm), no gene assigned.
- 2-Acyl-sn-glycero-3-phosphoethanolamine (n-C12:0) [periplasm] -> 2-Acyl-sn-glycero-3-phosphoethanolamine (n-C12:0) [cytosol]. 2-Acyl-sn-glycero-3-phosphoethanolamine (n-C12:0) transporter via facilitated diffusion (periplasm), no gene assigned.
- 2-Acyl-sn-glycero-3-phosphoethanolamine (n-C14:0) [periplasm] -> 2-Acyl-sn-glycero-3-phosphoethanolamine (n-C14:0) [cytosol]. 2-Acyl-sn-glycero-3-phosphoethanolamine (n-C14:0) transporter via facilitated diffusion (periplasm), no gene assigned.
- 2-Acyl-sn-glycero-3-phosphoethanolamine (n-C14:1) [periplasm] -> 2-Acyl-sn-glycero-3-phosphoethanolamine (n-C14:1) [cytosol]. 2-Acyl-sn-glycero-3-phosphoethanolamine (n-C14:1) transporter via facilitated diffusion (periplasm), no gene assigned.
- 2-Acyl-sn-glycero-3-phosphoethanolamine (n-C16:1) [periplasm] -> 2-Acyl-sn-glycero-3-phosphoethanolamine (n-C16:1) [cytosol]. 2-Acyl-sn-glycero-3-phosphoethanolamine (n-C16:1) transporter via facilitated diffusion (periplasm), no gene assigned.
- 2-Acyl-sn-glycero-3-phosphoethanolamine (n-C18:1) [periplasm] -> 2-Acyl-sn-glycero-3-phosphoethanolamine (n-C18:1) [cytosol]. 2-Acyl-sn-glycero-3-phosphoethanolamine (n-C18:1) transporter via facilitated diffusion (periplasm), no gene assigned.
- 2-Acyl-sn-glycero-3-phosphoglycerol (n-C12:0) [periplasm] -> 2-Acyl-sn-glycero-3-phosphoglycerol (n-C12:0) [cytosol]. 2-Acyl-sn-glycero-3-phosphoglycerol (n-C12:0) transporter via facilitated diffusion (periplasm), no gene assigned.
- 2-Acyl-sn-glycero-3-phosphoglycerol (n-C14:0) [periplasm] -> 2-Acyl-sn-glycero-3-phosphoglycerol (n-C14:0) [cytosol]. 2-Acyl-sn-glycero-3-phosphoglycerol (n-C14:0) transporter via facilitated diffusion (periplasm), no gene assigned.
- 2-Acyl-sn-glycero-3-phosphoglycerol (n-C14:1) [periplasm] -> 2-Acyl-sn-glycero-3-phosphoglycerol (n-C14:1) [cytosol]. 2-Acyl-sn-glycero-3-phosphoglycerol (n-C14:1) transporter via facilitated diffusion (periplasm), no gene assigned.
- 2-Acyl-sn-glycero-3-phosphoglycerol (n-C16:0) [periplasm] -> 2-Acyl-sn-glycero-3-phosphoglycerol (n-C16:0) [cytosol]. 2-Acyl-sn-glycero-3-phosphoglycerol (n-C16:0) transporter via facilitated diffusion (periplasm), no gene assigned.
- 2-Acyl-sn-glycero-3-phosphoglycerol (n-C16:1) [periplasm] -> 2-Acyl-sn-glycero-3-phosphoglycerol (n-C16:1) [cytosol]. 2-Acyl-sn-glycero-3-phosphoglycerol (n-C16:1) transporter via facilitated diffusion (periplasm), no gene assigned.
- 2-Acyl-sn-glycero-3-phosphoglycerol (n-C18:0) [periplasm] -> 2-Acyl-sn-glycero-3-phosphoglycerol (n-C18:0) [cytosol]. 2-Acyl-sn-glycero-3-phosphoglycerol (n-C18:0) transporter via facilitated diffusion (periplasm), no gene assigned.
- 2-Acyl-sn-glycero-3-phosphoglycerol (n-C18:1) [periplasm] -> 2-Acyl-sn-glycero-3-phosphoglycerol (n-C18:1) [cytosol]. 2-Acyl-sn-glycero-3-phosphoglycerol (n-C18:1) transporter via facilitated diffusion (periplasm), no gene assigned.
- Acetate [periplasm] + Sodium [periplasm] <-> Acetate [cytosol] + Sodium [cytosol]. Na+/Acetate symport (periplasm), encoded by WP_081856539.1.
- Adenine [periplasm] + H+ [periplasm] <-> Adenine [cytosol] + H+ [cytosol]. Adenine transport via proton symport (reversible) (periplasm), encoded by WP_038060810.1.
- ATP [cytosol] + H2O [cytosol] + D-Alanyl-D-alanine [periplasm] -> ADP [cytosol] + D-Alanyl-D-alanine [cytosol] + H+ [cytosol] + Phosphate [cytosol]. D-alanyl-D-alanine (DalaDala) transport via ABC system (periplasm), encoded by WP_038060708.1 and WP_038060709.1 and WP_038060926.1 and WP_038062745.1 and WP_038062749.1.
- Butyrate (n-C4:0) [periplasm] + Sodium [periplasm] -> Butyrate (n-C4:0) [cytosol] + Sodium [cytosol]. Butyrate transport via sodium symport (periplasm), no gene assigned.
- ATP [cytosol] + H2O [cytosol] + Cys-Gly [periplasm] -> ADP [cytosol] + Cys-Gly [cytosol] + H+ [cytosol] + Phosphate [cytosol]. L-Cysteinylglycine (Cys-Gly) transport via ABC system (periplasm), encoded by WP_038060708.1 and WP_038060709.1 and WP_038060926.1 and WP_038062745.1 and WP_038062749.1.
- CO2 [periplasm] <-> CO2 [cytosol]. CO2 transporter via diffusion (periplasm), spontaneous (no gene).
- D-Alanine [periplasm] + H+ [periplasm] -> D-Alanine [cytosol] + H+ [cytosol]. D-alanine transport in via proton symport (periplasm), no gene assigned.
- H+ [periplasm] + D-Lactate [periplasm] <-> H+ [cytosol] + D-Lactate [cytosol]. D-lactate transport via proton symport (periplasm), encoded by WP_038062130.1.
- Ethanol [periplasm] <-> Ethanol [cytosol]. Ethanol reversible transport via diffusion (periplasm), spontaneous (no gene).
- ATP [cytosol] + Coenzyme A [cytosol] + H+ [periplasm] + 3-Methylbutanoic acid [periplasm] -> AMP [cytosol] + H+ [cytosol] + Diphosphate [cytosol] + Isovaleryl-CoA [cytosol]. Fatty-acid--CoA ligase (isovalerate transport via vectoral Co-A coupling), no gene assigned.
- GTP [cytosol] + H2O [cytosol] + Fe2+ [periplasm] -> Fe2+ [cytosol] + GDP [cytosol] + H+ [cytosol] + Phosphate [cytosol]. Iron (II) transport via ABC system (GTP) (periplasm), encoded by WP_038061085.1.
- GTP [cytosol] + H2O [cytosol] + Fe3+ [periplasm] -> Fe3+ [cytosol] + GDP [cytosol] + H+ [cytosol] + Phosphate [cytosol]. Iron (III) transport via ABC system (GTP) (periplasm), encoded by WP_038061085.1.
- Enterochelin [cytosol] + H+ [periplasm] -> H+ [cytosol] + Enterochelin [periplasm]. Enterochelin transport (secretion), no gene assigned.
- D-Galacturonate [periplasm] + H+ [periplasm] <-> D-Galacturonate [cytosol] + H+ [cytosol]. D-galacturonate transport via proton symport, reversible (periplasm), no gene assigned.
- D-Glucuronate [periplasm] + H+ [periplasm] <-> D-Glucuronate [cytosol] + H+ [cytosol]. D-glucuronate transport via proton symport, reversible (periplasm), no gene assigned.
- Glycolate [periplasm] + H+ [periplasm] <-> Glycolate [cytosol] + H+ [cytosol]. Glycolate transport via proton symport, reversible (periplasm), encoded by WP_038062130.1.
- Glycolate [periplasm] + Sodium [periplasm] -> Glycolate [cytosol] + Sodium [cytosol]. Glycolate transport via sodium symport (periplasm), encoded by WP_081856539.1.
- Glycerol [cytosol] <-> Glycerol [periplasm]. Glycerol transport via channel (periplasm), spontaneous (no gene).
- Guanine [periplasm] + H+ [periplasm] -> Guanine [cytosol] + H+ [cytosol]. Guanine transport in via proton symport (periplasm), encoded by WP_038060810.1.
- H2O [periplasm] <-> H2O [cytosol]. H2O transport via diffusion (periplasm), spontaneous (no gene).
- H2 [periplasm] <-> H2 [cytosol]. Hydrogen transport diffusion (periplasm), spontaneous (no gene).
- H+ [periplasm] + Hypoxanthine [periplasm] -> H+ [cytosol] + Hypoxanthine [cytosol]. Hypoxanthine transport in via proton symport (periplasm), encoded by WP_038060810.1.
- H+ [periplasm] + L-Isoleucine [periplasm] <-> H+ [cytosol] + L-Isoleucine [cytosol]. L-isoleucine reversible transport via proton symport (periplasm), no gene assigned.
- ATP [cytosol] + H2O [cytosol] + KDO(2)-lipid IV(A) [cytosol] -> ADP [cytosol] + H+ [cytosol] + Phosphate [cytosol] + KDO(2)-lipid IV(A) [periplasm]. KDO(2)-lipid IV A transport via ABC system (periplasm), encoded by WP_038061652.1.
- ATP [cytosol] + H2O [cytosol] + L-Leucine [periplasm] -> ADP [cytosol] + H+ [cytosol] + L-Leucine [cytosol] + Phosphate [cytosol]. L-leucine transport via ABC system (periplasm), no gene assigned.
- H+ [periplasm] + L-Lactate [periplasm] <-> H+ [cytosol] + L-Lactate [cytosol]. L-lactate reversible transport via proton symport (periplasm), encoded by WP_038062130.1.
- Methanol [periplasm] <-> Methanol [cytosol]. Methanol reversible transport via diffusion (periplasm), spontaneous (no gene).
- Nitrogen [periplasm] <-> Nitrogen [cytosol]. Nitrogen exchange, diffusion (periplasm), no gene assigned.
- Potassium [cytosol] + Ammonium [periplasm] -> Ammonium [cytosol] + Potassium [periplasm]. Ammonium transport out via K+ antiport (periplasm), encoded by WP_038060086.1.
- Formate [cytosol] + Oxalate [periplasm] <-> Oxalate [cytosol] + Formate [periplasm]. Oxalate:Formate antiporter (periplasm), no gene assigned.
- Sodium [periplasm] + Phenylacetic acid [periplasm] <-> Sodium [cytosol] + Phenylacetic acid [cytosol]. Phenylacetic acid transport via sodium symport MSF, encoded by WP_081856539.1.
- ATP [cytosol] + H2O [cytosol] + Phosphatidylethanolamine (didodecanoyl, n-C12:0) [cytosol] -> ADP [cytosol] + H+ [cytosol] + Phosphate [cytosol] + Phosphatidylethanolamine (didodecanoyl, n-C12:0) [periplasm]. Phosphatidylethanolamine transport via ABC system (n-C12:0, periplasm), encoded by WP_038061652.1.
- ATP [cytosol] + H2O [cytosol] + Phosphatidylethanolamine (ditetradecanoyl, n-C14:0) [cytosol] -> ADP [cytosol] + H+ [cytosol] + Phosphate [cytosol] + Phosphatidylethanolamine (ditetradecanoyl, n-C14:0) [periplasm]. Phosphatidylethanolamine transport via ABC system (n-C14:0, periplasm), encoded by WP_038061652.1.
- ATP [cytosol] + H2O [cytosol] + Phosphatidylethanolamine (ditetradec-7-enoyl, n-C14:1) [cytosol] -> ADP [cytosol] + H+ [cytosol] + Phosphate [cytosol] + Phosphatidylethanolamine (ditetradec-7-enoyl, n-C14:1) [periplasm]. Phosphatidylethanolamine transport via ABC system (n-C14:1, periplasm), encoded by WP_038061652.1.
- ATP [cytosol] + H2O [cytosol] + Phosphatidylethanolamine (dihexadecanoyl, n-C16:0) [cytosol] -> ADP [cytosol] + H+ [cytosol] + Phosphate [cytosol] + Phosphatidylethanolamine (dihexadecanoyl, n-C16:0) [periplasm]. Phosphatidylethanolamine transport via ABC system (n-C16:0, periplasm), encoded by WP_038061652.1.
- ATP [cytosol] + H2O [cytosol] + Phosphatidylethanolamine (dihexadec-9enoyl, n-C16:1) [cytosol] -> ADP [cytosol] + H+ [cytosol] + Phosphate [cytosol] + Phosphatidylethanolamine (dihexadec-9enoyl, n-C16:1) [periplasm]. Phosphatidylethanolamine transport via ABC system (n-C16:1, periplasm), encoded by WP_038061652.1.
- ATP [cytosol] + H2O [cytosol] + Phosphatidylethanolamine (dioctadecanoyl, n-C18:0) [cytosol] -> ADP [cytosol] + H+ [cytosol] + Phosphate [cytosol] + Phosphatidylethanolamine (dioctadecanoyl, n-C18:0) [periplasm]. Phosphatidylethanolamine transport via ABC system (n-C18:0, periplasm), encoded by WP_038061652.1.
- ATP [cytosol] + H2O [cytosol] + Phosphatidylethanolamine (dioctadec-11-enoyl, n-C18:1) [cytosol] -> ADP [cytosol] + H+ [cytosol] + Phosphate [cytosol] + Phosphatidylethanolamine (dioctadec-11-enoyl, n-C18:1) [periplasm]. Phosphatidylethanolamine transport via ABC system (n-C18:1, periplasm), encoded by WP_038061652.1.
- ATP [cytosol] + H2O [cytosol] + Phosphatidylglycerol (didodecanoyl, n-C12:0) [cytosol] -> ADP [cytosol] + H+ [cytosol] + Phosphate [cytosol] + Phosphatidylglycerol (didodecanoyl, n-C12:0) [periplasm]. Phosphatidylglycerol transport via ABC system (n-C12:0, periplasm), encoded by WP_038061652.1.
- ATP [cytosol] + H2O [cytosol] + Phosphatidylglycerol (ditetradecanoyl, n-C14:0) [cytosol] -> ADP [cytosol] + H+ [cytosol] + Phosphate [cytosol] + Phosphatidylglycerol (ditetradecanoyl, n-C14:0) [periplasm]. Phosphatidylglycerol transport via ABC system (n-C14:0, periplasm), encoded by WP_038061652.1.
- ATP [cytosol] + H2O [cytosol] + Phosphatidylglycerol (ditetradec-7-enoyl, n-C14:1) [cytosol] -> ADP [cytosol] + H+ [cytosol] + Phosphate [cytosol] + Phosphatidylglycerol (ditetradec-7-enoyl, n-C14:1) [periplasm]. Phosphatidylglycerol transport via ABC system (n-C14:1, periplasm), encoded by WP_038061652.1.
- ATP [cytosol] + H2O [cytosol] + Phosphatidylglycerol (dihexadecanoyl, n-C16:0) [cytosol] -> ADP [cytosol] + H+ [cytosol] + Phosphate [cytosol] + Phosphatidylglycerol (dihexadecanoyl, n-C16:0) [periplasm]. Phosphatidylglycerol transport via ABC system (n-C16:0, periplasm), encoded by WP_038061652.1.
- ATP [cytosol] + H2O [cytosol] + Phosphatidylglycerol (dihexadec-9-enoyl, n-C16:1) [cytosol] -> ADP [cytosol] + H+ [cytosol] + Phosphate [cytosol] + Phosphatidylglycerol (dihexadec-9-enoyl, n-C16:1) [periplasm]. Phosphatidylglycerol transport via ABC system (n-C16:1, periplasm), encoded by WP_038061652.1.
- ATP [cytosol] + H2O [cytosol] + Phosphatidylglycerol (dioctadecanoyl, n-C18:0) [cytosol] -> ADP [cytosol] + H+ [cytosol] + Phosphate [cytosol] + Phosphatidylglycerol (dioctadecanoyl, n-C18:0) [periplasm]. Phosphatidylglycerol transport via ABC system (n-C18:0, periplasm), encoded by WP_038061652.1.
- ATP [cytosol] + H2O [cytosol] + Phosphatidylglycerol (dioctadec-11-enoyl, n-C18:1) [cytosol] -> ADP [cytosol] + H+ [cytosol] + Phosphate [cytosol] + Phosphatidylglycerol (dioctadec-11-enoyl, n-C18:1) [periplasm]. Phosphatidylglycerol transport via ABC system (n-C18:1, periplasm), encoded by WP_038061652.1.
- ATP [cytosol] + H2O [cytosol] + Phosphatidylglycerophosphate (didodecanoyl, n-C12:0) [cytosol] -> ADP [cytosol] + H+ [cytosol] + Phosphate [cytosol] + Phosphatidylglycerophosphate (didodecanoyl, n-C12:0) [periplasm]. Phosphatidylglycerophosphate transport via ABC system (n-C12:0, periplasm), encoded by WP_038061652.1.
- ATP [cytosol] + H2O [cytosol] + Phosphatidylglycerophosphate (ditetradecanoyl, n-C14:0) [cytosol] -> ADP [cytosol] + H+ [cytosol] + Phosphate [cytosol] + Phosphatidylglycerophosphate (ditetradecanoyl, n-C14:0) [periplasm]. Phosphatidylglycerophosphate transport via ABC system (n-C14:0, periplasm), encoded by WP_038061652.1.
- ATP [cytosol] + H2O [cytosol] + Phosphatidylglycerophosphate (ditetradec-7-enoyl, n-C14:1) [cytosol] -> ADP [cytosol] + H+ [cytosol] + Phosphate [cytosol] + Phosphatidylglycerophosphate (ditetradec-7-enoyl, n-C14:1) [periplasm]. Phosphatidylglycerophosphate transport via ABC system (n-C14:1, periplasm), encoded by WP_038061652.1.
- ATP [cytosol] + H2O [cytosol] + Phosphatidylglycerophosphate (dihexadecanoyl, n-C16:0) [cytosol] -> ADP [cytosol] + H+ [cytosol] + Phosphate [cytosol] + Phosphatidylglycerophosphate (dihexadecanoyl, n-C16:0) [periplasm]. Phosphatidylglycerophosphate transport via ABC system (n-C16:0, periplasm), encoded by WP_038061652.1.
- ATP [cytosol] + H2O [cytosol] + Phosphatidylglycerophosphate (dihexadec-9-enoyl, n-C16:1) [cytosol] -> ADP [cytosol] + H+ [cytosol] + Phosphate [cytosol] + Phosphatidylglycerophosphate (dihexadec-9-enoyl, n-C16:1) [periplasm]. Phosphatidylglycerophosphate transport via ABC system (n-C16:1, periplasm), encoded by WP_038061652.1.
- ATP [cytosol] + H2O [cytosol] + Phosphatidylglycerophosphate (dioctadecanoyl, n-C18:0) [cytosol] -> ADP [cytosol] + H+ [cytosol] + Phosphate [cytosol] + Phosphatidylglycerophosphate (dioctadecanoyl, n-C18:0) [periplasm]. Phosphatidylglycerophosphate transport via ABC system (n-C18:0, periplasm), encoded by WP_038061652.1.
- ATP [cytosol] + H2O [cytosol] + Phosphatidylglycerophosphate (dioctadec-11-enoyl, n-C18:1) [cytosol] -> ADP [cytosol] + H+ [cytosol] + Phosphate [cytosol] + Phosphatidylglycerophosphate (dioctadec-11-enoyl, n-C18:1) [periplasm]. Phosphatidylglycerophosphate transport via ABC system (n-C18:1, periplasm), encoded by WP_038061652.1.
- ATP [cytosol] + H2O [cytosol] + Protoheme [cytosol] -> ADP [cytosol] + H+ [cytosol] + Phosphate [cytosol] + Protoheme [periplasm]. Protoheme transport via ABC system (periplasm) (EC 3.6.3.41), encoded by WP_038060043.1 and WP_038062104.1 and WP_051754625.1.
- Sodium [periplasm] + Pyruvate [periplasm] -> Sodium [cytosol] + Pyruvate [cytosol]. Pyruvate transport via sodium symport, no gene assigned.
- Quinate [periplasm] <-> Quinate [cytosol]. Quinate transport (periplasm), no gene assigned.
- Toluene [periplasm] <-> Toluene [cytosol]. Toluene transport via diffusion, no gene assigned.
- H+ [periplasm] + L-Valine [periplasm] <-> H+ [cytosol] + L-Valine [cytosol]. L-valine reversible transport via proton symport (periplasm), no gene assigned.
- H+ [cytosol] + Indole [cytosol] -> H+ [periplasm] + Indole [periplasm]. Indole transport via proton symport, irreversible (periplasm), encoded by WP_038060037.1 or (WP_038060036.1 and WP_038060037.1).
- H+ [periplasm] + Indole [periplasm] <-> H+ [cytosol] + Indole [cytosol]. Indole transport via proton symport, reversible (periplasm), no gene assigned.

Genes: WP_081856539.1, WP_038060810.1, WP_038060708.1, WP_038060709.1, WP_038060926.1, WP_038062745.1, WP_038062749.1, WP_038062130.1, WP_038061085.1, WP_038060037.1, WP_038060036.1, WP_038061652.1, WP_038060086.1, WP_038060043.1, WP_038062104.1, WP_051754625.1